A KEGG organism pathway
Organism: Staphylothermus hellenicus (Prokaryotes > Archaea > Thermoproteota > Staphylothermus)
Derived from the reference map by orthology, which does not show that the pathway is active here.

Reaction sequence 1
(1) D-Fructose 6-phosphate <=> D-Mannose 6-phosphate. D-Mannose 6-phosphate <=> D-Fructose 6-phosphate (R00772, EC 5.3.1.8). Catalysed by glucose/mannose-6-phosphate isomerase: Shell_1315.
(2) D-Mannose 6-phosphate <=> D-Mannose 1-phosphate (R01818, EC 5.4.2.8). Catalysed by phosphomannomutase / phosphoglucomutase: Shell_1165; mannose-1-phosphate guanylyltransferase / phosphomannomutase: Shell_0619, Shell_0698.
(3) D-Mannose 1-phosphate <=> GDP-mannose. GTP + D-Mannose 1-phosphate <=> Diphosphate + GDP-mannose (R00885, EC 2.7.7.13). Catalysed by mannose-1-phosphate guanylyltransferase: Shell_0697; mannose-1-phosphate guanylyltransferase / phosphomannomutase: Shell_0619, Shell_0698.

Reaction sequence 2
(1) alpha-D-Galactose => alpha-D-Galactose 1-phosphate. ATP + alpha-D-Galactose <=> ADP + alpha-D-Galactose 1-phosphate (R01092, EC 2.7.1.6). Catalysed by galactokinase: Shell_1318.
(2) alpha-D-Galactose 1-phosphate <=> UDP-alpha-D-galactose. UDP-glucose + alpha-D-Galactose 1-phosphate <=> D-Glucose 1-phosphate + UDP-alpha-D-galactose (R00955, EC 2.7.7.12). Catalysed by UDPglucose--hexose-1-phosphate uridylyltransferase: Shell_1317.

Reaction sequence 3 (genes listed for only part of it)
(1) D-Fructose 6-phosphate => D-Glucosamine 6-phosphate. L-Glutamine + D-Fructose 6-phosphate <=> L-Glutamate + D-Glucosamine 6-phosphate (R00768, EC 2.6.1.16). Catalysed by glutamine---fructose-6-phosphate transaminase (isomerizing): Shell_0015, Shell_0922.
(2) D-Glucosamine 6-phosphate <=> alpha-D-Glucosamine 1-phosphate. Reaction R02060. No gene is listed for this step.
(3) alpha-D-Glucosamine 1-phosphate => N-Acetyl-alpha-D-glucosamine 1-phosphate. Acetyl-CoA + alpha-D-Glucosamine 1-phosphate <=> CoA + N-Acetyl-alpha-D-glucosamine 1-phosphate (R05332, EC 2.3.1.157). Catalysed by UDP-N-acetylglucosamine diphosphorylase / glucose-1-phosphate thymidylyltransferase / UDP-N-acetylgalactosamine diphosphorylase / glucosamine-1-phosphate N-acetyltransferase / galactosamine-1-phosphate N-acetyltransferase: Shell_1620.
(4) N-Acetyl-alpha-D-glucosamine 1-phosphate => UDP-N-acetyl-alpha-D-glucosamine. UTP + N-Acetyl-alpha-D-glucosamine 1-phosphate <=> Diphosphate + UDP-N-acetyl-alpha-D-glucosamine (R00416, EC 2.7.7.23). Catalysed by UDP-N-acetylglucosamine diphosphorylase / glucose-1-phosphate thymidylyltransferase / UDP-N-acetylgalactosamine diphosphorylase / glucosamine-1-phosphate N-acetyltransferase / galactosamine-1-phosphate N-acetyltransferase: Shell_1620.

Reaction sequence 4 (genes listed for only part of it)
(1) D-Fructose 6-phosphate => D-Glucosamine 6-phosphate. Reaction R00768 (Shell_0015, Shell_0922), as in step 1 of reaction sequence 3.
(2) D-Glucosamine 6-phosphate <=> D-Galactosamine 6-phosphate. Reaction R12220. No gene is listed for this step.
(3) D-Galactosamine 6-phosphate <=> alpha-D-Galactosamine 1-phosphate. Reaction R12221. No gene is listed for this step.
(4) alpha-D-Galactosamine 1-phosphate => N-Acetyl-alpha-D-galactosamine 1-phosphate. Acetyl-CoA + alpha-D-Galactosamine 1-phosphate <=> CoA + N-Acetyl-alpha-D-galactosamine 1-phosphate (R12242, EC 2.3.1.276). Catalysed by UDP-N-acetylglucosamine diphosphorylase / glucose-1-phosphate thymidylyltransferase / UDP-N-acetylgalactosamine diphosphorylase / glucosamine-1-phosphate N-acetyltransferase / galactosamine-1-phosphate N-acetyltransferase: Shell_1620.
(5) N-Acetyl-alpha-D-galactosamine 1-phosphate <=> UDP-N-acetyl-D-galactosamine. UTP + N-Acetyl-alpha-D-galactosamine 1-phosphate <=> Diphosphate + UDP-N-acetyl-D-galactosamine (R10183, EC 2.7.7.83). Catalysed by UDP-N-acetylglucosamine diphosphorylase / glucose-1-phosphate thymidylyltransferase / UDP-N-acetylgalactosamine diphosphorylase / glucosamine-1-phosphate N-acetyltransferase / galactosamine-1-phosphate N-acetyltransferase: Shell_1620.

Reaction sequence 5 (genes listed for only part of it)
(1) alpha-D-Glucose => alpha-D-Glucose 6-phosphate. ATP + alpha-D-Glucose <=> ADP + alpha-D-Glucose 6-phosphate (R01786, EC 2.7.1.2). Catalysed by glucokinase: Shell_0930.
(2) alpha-D-Glucose 6-phosphate <=> D-Glucose 1-phosphate. D-Glucose 1-phosphate <=> alpha-D-Glucose 6-phosphate (R00959, EC 5.4.2.2). Catalysed by phosphomannomutase / phosphoglucomutase: Shell_1165.
(3) D-Glucose 1-phosphate <=> UDP-glucose. Reaction R00289. No gene is listed for this step.

Further reactions
UDP-glucose <=> UDP-alpha-D-galactose (R00291, EC 5.1.3.2). Catalysed by UDP-glucose 4-epimerase: Shell_0525, Shell_0840, Shell_0881.
N-Acetyl-D-glucosamine 6-phosphate => D-Glucosamine 6-phosphate. N-Acetyl-D-glucosamine 6-phosphate + H2O <=> D-Glucosamine 6-phosphate + Acetate (R02059, EC 3.5.1.25). Catalysed by N-acetylglucosamine-6-phosphate deacetylase: Shell_0921.
alpha-D-Glucose 6-phosphate <=> beta-D-Fructose 6-phosphate (R02740, EC 5.3.1.9). Catalysed by glucose/mannose-6-phosphate isomerase: Shell_1315.
alpha-D-Glucose 6-phosphate <=> D-Fructose 6-phosphate (R13199, EC 5.3.1.9). Catalysed by glucose/mannose-6-phosphate isomerase: Shell_1315.
D-Glucose 1-phosphate => dTDP-glucose. dTTP + D-Glucose 1-phosphate <=> Diphosphate + dTDP-glucose (R02328, EC 2.7.7.24). Catalysed by glucose-1-phosphate thymidylyltransferase: Shell_0014, Shell_0903; UDP-N-acetylglucosamine diphosphorylase / glucose-1-phosphate thymidylyltransferase / UDP-N-acetylgalactosamine diphosphorylase / glucosamine-1-phosphate N-acetyltransferase / galactosamine-1-phosphate N-acetyltransferase: Shell_1620.

This pathway is Amino sugar and nucleotide sugar metabolism - Staphylothermus hellenicus.
KEGG pathway shc00520
Class: Metabolism > Glycan biosynthesis and metabolism

Modules complete in this genome
UDP-Gal biosynthesis, Gal => UDP-Gal (M00554)
GDP-Man biosynthesis, Fru-6P => GDP-Man (M01000)
